Pyridoxal 5'-phosphate salvage in Balaenoptera acutorostrata

Class: Cofactor metabolism. Proteins placed by automatic annotation (unreviewed entries).

Sub-pathway: pyridoxal 5'-phosphate from pyridoxine 5'-phosphate
Step 1 of 1: pyridoxal 5'-phosphate synthase (EC 1.4.3.5). Genes: PNPO (A0A384A8P9)
  pyridoxine 5'-phosphate + O2 = pyridoxal 5'-phosphate + H2O2 [RHEA:15149]
  pyridoxamine 5'-phosphate + O2 + H2O = pyridoxal 5'-phosphate + H2O2 + NH4(+) [RHEA:15817]
